One subsystem of AGORA2 Klebsiella oxytoca CAV1374, a genome-scale metabolic model of Klebsiella oxytoca CAV1374, version 2.01: 18 reactions and 8 genes.
Reactions are grouped by the subsystem they have in other AGORA2 strains.

1. Hydrolysis of L-alanyl-L-aspartate, EC 3.4.11.23
   L-alanyl-L-aspartate + H2O <=> L-alanine + L-aspartate  (cytoplasm)
   Genes: Klebsiella_oxytoca_CAV1374__.RAST.CDS.5425 or Klebsiella_oxytoca_CAV1374__.RAST.CDS.3318 or Klebsiella_oxytoca_CAV1374__.RAST.CDS.5900 or Klebsiella_oxytoca_CAV1374__.RAST.CDS.3255 or Klebsiella_oxytoca_CAV1374__.RAST.CDS.4377 or Klebsiella_oxytoca_CAV1374__.RAST.CDS.5363 or Klebsiella_oxytoca_CAV1374__.RAST.CDS.4570 or Klebsiella_oxytoca_CAV1374__.RAST.CDS.1928 or Klebsiella_oxytoca_CAV1374__.RAST.CDS.4570

2. Hydrolysis of L-alanyl-L-glutamine, EC 3.4.11.23
   L-alanyl-L-glutamine + H2O <=> L-alanine + L-glutamine  (cytoplasm)
   Genes: Klebsiella_oxytoca_CAV1374__.RAST.CDS.3318 or Klebsiella_oxytoca_CAV1374__.RAST.CDS.5425 or Klebsiella_oxytoca_CAV1374__.RAST.CDS.5900 or Klebsiella_oxytoca_CAV1374__.RAST.CDS.3255 or Klebsiella_oxytoca_CAV1374__.RAST.CDS.4377 or Klebsiella_oxytoca_CAV1374__.RAST.CDS.5363 or Klebsiella_oxytoca_CAV1374__.RAST.CDS.4570 or Klebsiella_oxytoca_CAV1374__.RAST.CDS.1928 or Klebsiella_oxytoca_CAV1374__.RAST.CDS.4570

3. Hydrolysis of L-alanyl-L-glutamate, EC 3.4.11.23
   L-alanyl-L-glutamate + H2O <=> L-alanine + L-glutamate  (cytoplasm)
   Genes: Klebsiella_oxytoca_CAV1374__.RAST.CDS.3318 or Klebsiella_oxytoca_CAV1374__.RAST.CDS.5425 or Klebsiella_oxytoca_CAV1374__.RAST.CDS.3255 or Klebsiella_oxytoca_CAV1374__.RAST.CDS.5900 or Klebsiella_oxytoca_CAV1374__.RAST.CDS.4377 or Klebsiella_oxytoca_CAV1374__.RAST.CDS.5363 or Klebsiella_oxytoca_CAV1374__.RAST.CDS.4570 or Klebsiella_oxytoca_CAV1374__.RAST.CDS.1928 or Klebsiella_oxytoca_CAV1374__.RAST.CDS.4570

4. Hydrolysis of L-alanylglycine, EC 3.4.11.23
   L-alanylglycine + H2O <=> L-alanine + Glycine  (cytoplasm)
   Genes: Klebsiella_oxytoca_CAV1374__.RAST.CDS.5425 or Klebsiella_oxytoca_CAV1374__.RAST.CDS.3318 or Klebsiella_oxytoca_CAV1374__.RAST.CDS.3255 or Klebsiella_oxytoca_CAV1374__.RAST.CDS.5900 or Klebsiella_oxytoca_CAV1374__.RAST.CDS.4377 or Klebsiella_oxytoca_CAV1374__.RAST.CDS.5363 or Klebsiella_oxytoca_CAV1374__.RAST.CDS.4570 or Klebsiella_oxytoca_CAV1374__.RAST.CDS.1928 or Klebsiella_oxytoca_CAV1374__.RAST.CDS.4570

5. Hydrolysis of L-alanyl-L-histidine, EC 3.4.11.23
   L-alanyl-L-histidine + H2O <=> L-alanine + L-histidine  (cytoplasm)
   Genes: Klebsiella_oxytoca_CAV1374__.RAST.CDS.5425 or Klebsiella_oxytoca_CAV1374__.RAST.CDS.3318 or Klebsiella_oxytoca_CAV1374__.RAST.CDS.3255 or Klebsiella_oxytoca_CAV1374__.RAST.CDS.5900 or Klebsiella_oxytoca_CAV1374__.RAST.CDS.4377 or Klebsiella_oxytoca_CAV1374__.RAST.CDS.5363 or Klebsiella_oxytoca_CAV1374__.RAST.CDS.4570 or Klebsiella_oxytoca_CAV1374__.RAST.CDS.1928 or Klebsiella_oxytoca_CAV1374__.RAST.CDS.4570

6. Hydrolysis of L-alanyl-L-leucine, EC 3.4.11.23
   L-alanyl-L-leucine + H2O <=> L-alanine + L-leucine  (cytoplasm)
   Genes: Klebsiella_oxytoca_CAV1374__.RAST.CDS.3318 or Klebsiella_oxytoca_CAV1374__.RAST.CDS.5425 or Klebsiella_oxytoca_CAV1374__.RAST.CDS.5900 or Klebsiella_oxytoca_CAV1374__.RAST.CDS.3255 or Klebsiella_oxytoca_CAV1374__.RAST.CDS.4377 or Klebsiella_oxytoca_CAV1374__.RAST.CDS.5363 or Klebsiella_oxytoca_CAV1374__.RAST.CDS.4570 or Klebsiella_oxytoca_CAV1374__.RAST.CDS.1928 or Klebsiella_oxytoca_CAV1374__.RAST.CDS.4570

7. Hydrolysis of L-alanyl-L-threonine, EC 3.4.11.23
   L-alanyl-L-threonine + H2O <=> L-alanine + L-threonine  (cytoplasm)
   Genes: Klebsiella_oxytoca_CAV1374__.RAST.CDS.3318 or Klebsiella_oxytoca_CAV1374__.RAST.CDS.5425 or Klebsiella_oxytoca_CAV1374__.RAST.CDS.3255 or Klebsiella_oxytoca_CAV1374__.RAST.CDS.5900 or Klebsiella_oxytoca_CAV1374__.RAST.CDS.4377 or Klebsiella_oxytoca_CAV1374__.RAST.CDS.5363 or Klebsiella_oxytoca_CAV1374__.RAST.CDS.4570 or Klebsiella_oxytoca_CAV1374__.RAST.CDS.1928 or Klebsiella_oxytoca_CAV1374__.RAST.CDS.4570

8. Hydrolysis of L-methionyl-L-alanine, EC 3.4.11.23
   H2O + L-methionyl-L-alanine <=> L-alanine + L-methionine  (cytoplasm)
   Genes: Klebsiella_oxytoca_CAV1374__.RAST.CDS.3318 or Klebsiella_oxytoca_CAV1374__.RAST.CDS.5425 or Klebsiella_oxytoca_CAV1374__.RAST.CDS.3255 or Klebsiella_oxytoca_CAV1374__.RAST.CDS.5900 or Klebsiella_oxytoca_CAV1374__.RAST.CDS.4377 or Klebsiella_oxytoca_CAV1374__.RAST.CDS.5363 or Klebsiella_oxytoca_CAV1374__.RAST.CDS.4570 or Klebsiella_oxytoca_CAV1374__.RAST.CDS.1928 or Klebsiella_oxytoca_CAV1374__.RAST.CDS.4570

9. Hydrolysis of Glycyl-L-methionine, EC 3.4.11.23
   Glycyl-L-methionine + H2O <=> Glycine + L-methionine  (cytoplasm)
   Genes: Klebsiella_oxytoca_CAV1374__.RAST.CDS.3318 or Klebsiella_oxytoca_CAV1374__.RAST.CDS.5425 or Klebsiella_oxytoca_CAV1374__.RAST.CDS.3255 or Klebsiella_oxytoca_CAV1374__.RAST.CDS.5900 or Klebsiella_oxytoca_CAV1374__.RAST.CDS.4377 or Klebsiella_oxytoca_CAV1374__.RAST.CDS.5363 or Klebsiella_oxytoca_CAV1374__.RAST.CDS.4570 or Klebsiella_oxytoca_CAV1374__.RAST.CDS.1928 or Klebsiella_oxytoca_CAV1374__.RAST.CDS.4570

10. Hydrolysis of Glycyl-L-asparagine, EC 3.4.11.23
   Glycyl-L-asparagine + H2O <=> L-asparagine + Glycine  (cytoplasm)
   Genes: Klebsiella_oxytoca_CAV1374__.RAST.CDS.5425 or Klebsiella_oxytoca_CAV1374__.RAST.CDS.3318 or Klebsiella_oxytoca_CAV1374__.RAST.CDS.5900 or Klebsiella_oxytoca_CAV1374__.RAST.CDS.3255 or Klebsiella_oxytoca_CAV1374__.RAST.CDS.4377 or Klebsiella_oxytoca_CAV1374__.RAST.CDS.5363 or Klebsiella_oxytoca_CAV1374__.RAST.CDS.4570 or Klebsiella_oxytoca_CAV1374__.RAST.CDS.1928 or Klebsiella_oxytoca_CAV1374__.RAST.CDS.4570

11. Hydrolysis of Glycyl-L-aspartate, EC 3.4.11.23
   Glycyl-L-aspartate + H2O <=> L-aspartate + Glycine  (cytoplasm)
   Genes: Klebsiella_oxytoca_CAV1374__.RAST.CDS.3318 or Klebsiella_oxytoca_CAV1374__.RAST.CDS.5425 or Klebsiella_oxytoca_CAV1374__.RAST.CDS.5900 or Klebsiella_oxytoca_CAV1374__.RAST.CDS.3255 or Klebsiella_oxytoca_CAV1374__.RAST.CDS.4377 or Klebsiella_oxytoca_CAV1374__.RAST.CDS.5363 or Klebsiella_oxytoca_CAV1374__.RAST.CDS.4570 or Klebsiella_oxytoca_CAV1374__.RAST.CDS.1928 or Klebsiella_oxytoca_CAV1374__.RAST.CDS.4570

12. Hydrolysis of Glycyl-L-glutamine, EC 3.4.11.23
   Glycyl-L-glutamine + H2O <=> L-glutamine + Glycine  (cytoplasm)
   Genes: Klebsiella_oxytoca_CAV1374__.RAST.CDS.5425 or Klebsiella_oxytoca_CAV1374__.RAST.CDS.3318 or Klebsiella_oxytoca_CAV1374__.RAST.CDS.5900 or Klebsiella_oxytoca_CAV1374__.RAST.CDS.3255 or Klebsiella_oxytoca_CAV1374__.RAST.CDS.4377 or Klebsiella_oxytoca_CAV1374__.RAST.CDS.5363 or Klebsiella_oxytoca_CAV1374__.RAST.CDS.4570 or Klebsiella_oxytoca_CAV1374__.RAST.CDS.1928 or Klebsiella_oxytoca_CAV1374__.RAST.CDS.4570

13. Hydrolysis of Glycyl-L-glutamate, EC 3.4.11.23
   Glycyl-L-glutamate + H2O <=> L-glutamate + Glycine  (cytoplasm)
   Genes: Klebsiella_oxytoca_CAV1374__.RAST.CDS.5425 or Klebsiella_oxytoca_CAV1374__.RAST.CDS.3318 or Klebsiella_oxytoca_CAV1374__.RAST.CDS.3255 or Klebsiella_oxytoca_CAV1374__.RAST.CDS.5900 or Klebsiella_oxytoca_CAV1374__.RAST.CDS.4377 or Klebsiella_oxytoca_CAV1374__.RAST.CDS.5363 or Klebsiella_oxytoca_CAV1374__.RAST.CDS.4570 or Klebsiella_oxytoca_CAV1374__.RAST.CDS.1928 or Klebsiella_oxytoca_CAV1374__.RAST.CDS.4570

14. Hydrolysis of Glycylleucine, EC 3.4.11.2
   Glycylleucine + H2O <=> Glycine + L-leucine  (cytoplasm)
   Genes: Klebsiella_oxytoca_CAV1374__.RAST.CDS.3318 or Klebsiella_oxytoca_CAV1374__.RAST.CDS.5425 or Klebsiella_oxytoca_CAV1374__.RAST.CDS.3255 or Klebsiella_oxytoca_CAV1374__.RAST.CDS.5900 or Klebsiella_oxytoca_CAV1374__.RAST.CDS.4377 or Klebsiella_oxytoca_CAV1374__.RAST.CDS.5363 or Klebsiella_oxytoca_CAV1374__.RAST.CDS.4570 or Klebsiella_oxytoca_CAV1374__.RAST.CDS.1928 or Klebsiella_oxytoca_CAV1374__.RAST.CDS.4570

15. Hydrolysis of Glycylphenylalanine, EC 3.4.11.2
   Glycylphenylalanine + H2O <=> Glycine + L-phenylalanine  (cytoplasm)
   Genes: Klebsiella_oxytoca_CAV1374__.RAST.CDS.5425 or Klebsiella_oxytoca_CAV1374__.RAST.CDS.3318 or Klebsiella_oxytoca_CAV1374__.RAST.CDS.5900 or Klebsiella_oxytoca_CAV1374__.RAST.CDS.3255 or Klebsiella_oxytoca_CAV1374__.RAST.CDS.4377 or Klebsiella_oxytoca_CAV1374__.RAST.CDS.5363 or Klebsiella_oxytoca_CAV1374__.RAST.CDS.4570 or Klebsiella_oxytoca_CAV1374__.RAST.CDS.1928 or Klebsiella_oxytoca_CAV1374__.RAST.CDS.4570

16. Hydrolysis of Prolylglycine, EC 3.4.13.18
   Glycylproline + H2O <=> Glycine + L-proline  (cytoplasm)
   Genes: Klebsiella_oxytoca_CAV1374__.RAST.CDS.3318 or Klebsiella_oxytoca_CAV1374__.RAST.CDS.5425 or Klebsiella_oxytoca_CAV1374__.RAST.CDS.5900 or Klebsiella_oxytoca_CAV1374__.RAST.CDS.3255 or Klebsiella_oxytoca_CAV1374__.RAST.CDS.4377 or Klebsiella_oxytoca_CAV1374__.RAST.CDS.5363 or Klebsiella_oxytoca_CAV1374__.RAST.CDS.4570 or Klebsiella_oxytoca_CAV1374__.RAST.CDS.1928 or Klebsiella_oxytoca_CAV1374__.RAST.CDS.4570

17. Hydrolysis of Glycyl-L-tyrosine, EC 3.4.11.23
   Glycyl-L-tyrosine + H2O <=> Glycine + L-tyrosine  (cytoplasm)
   Genes: Klebsiella_oxytoca_CAV1374__.RAST.CDS.3318 or Klebsiella_oxytoca_CAV1374__.RAST.CDS.5425 or Klebsiella_oxytoca_CAV1374__.RAST.CDS.5900 or Klebsiella_oxytoca_CAV1374__.RAST.CDS.3255 or Klebsiella_oxytoca_CAV1374__.RAST.CDS.4377 or Klebsiella_oxytoca_CAV1374__.RAST.CDS.5363 or Klebsiella_oxytoca_CAV1374__.RAST.CDS.4570 or Klebsiella_oxytoca_CAV1374__.RAST.CDS.1928 or Klebsiella_oxytoca_CAV1374__.RAST.CDS.4570

18. Gly-Cys aminopeptidase
   Gly-Cys + H2O => L-cysteine + Glycine  (cytoplasm)
   Genes: Klebsiella_oxytoca_CAV1374__.RAST.CDS.5425 or Klebsiella_oxytoca_CAV1374__.RAST.CDS.3318 or Klebsiella_oxytoca_CAV1374__.RAST.CDS.5900 or Klebsiella_oxytoca_CAV1374__.RAST.CDS.3255 or Klebsiella_oxytoca_CAV1374__.RAST.CDS.4377 or Klebsiella_oxytoca_CAV1374__.RAST.CDS.5363 or Klebsiella_oxytoca_CAV1374__.RAST.CDS.4570 or Klebsiella_oxytoca_CAV1374__.RAST.CDS.1928 or Klebsiella_oxytoca_CAV1374__.RAST.CDS.4570

Genes: Klebsiella_oxytoca_CAV1374__.RAST.CDS.5425, Klebsiella_oxytoca_CAV1374__.RAST.CDS.3318, Klebsiella_oxytoca_CAV1374__.RAST.CDS.5900, Klebsiella_oxytoca_CAV1374__.RAST.CDS.3255, Klebsiella_oxytoca_CAV1374__.RAST.CDS.4377, Klebsiella_oxytoca_CAV1374__.RAST.CDS.5363, Klebsiella_oxytoca_CAV1374__.RAST.CDS.4570, Klebsiella_oxytoca_CAV1374__.RAST.CDS.1928

Subsystem: Peptide metabolism